EMBL GEMs Bartonella senegalensis OS02: Membrane Lipid Metabolism
Organism: Bartonella senegalensis OS02
13 reactions and 14 genes.
The model file names no subsystems; reactions are grouped by the subsystem or pathway that their identifiers have in BiGG, VMH, KEGG or MetaCyc, so a group may be only a fragment of its pathway.

- Acetyl-CoA + ATP + Bicarbonate => ADP + H+ + Malonyl-CoA + Phosphate in the cytosol. Acetyl-CoA carboxylase (EC 6.4.1.2), encoded by WP_019220908.1 and WP_019221820.1 and WP_034988673.1 and WP_034989295.1.
- Acyl carrier protein + Malonyl-CoA <=> CoA + Malonyl-[acyl-carrier protein] in the cytosol. Malonyl-CoA-ACP transacylase (EC 2.3.1.86), encoded by WP_019220467.1.
- Acetoacetyl-ACP + 14 H+ + 4 Malonyl-[acyl-carrier protein] + 10 NADPH => 4 Acyl carrier protein + 4 CO2 + Dodecanoyl-ACP (n-C12:0ACP) + 5 H2O + 10 NADP+ in the cytosol. Fatty acid biosynthesis (n-C12:0), encoded by (WP_019220376.1 and WP_019220465.1 and WP_019220466.1 and WP_019220785.1) or (WP_019220376.1 and WP_019220466.1 and WP_019220784.1 and WP_019220785.1) or (WP_019220465.1 and WP_019220466.1 and WP_019220783.1 and WP_019220785.1) or (WP_019220466.1 and WP_019220783.1 and WP_019220784.1 and WP_019220785.1).
- Acyl carrier protein + Acetyl-CoA <=> Acetyl-ACP + CoA in the cytosol. Acetyl-CoA ACP transacylase (EC 2.3.1.86), encoded by WP_019220465.1 or WP_019220784.1 or WP_019222004.1 or (WP_011180466.1 and WP_019222004.1).
- Acetyl-ACP + H+ + Malonyl-[acyl-carrier protein] => Acyl carrier protein + Acetoacetyl-ACP + CO2 in the cytosol. Beta-ketoacyl-ACP synthase (EC 2.3.1.86), encoded by WP_019220465.1 or WP_019220784.1 or WP_019221976.1 or WP_019222004.1.
- Acetoacetyl-ACP + 17 H+ + 5 Malonyl-[acyl-carrier protein] + 12 NADPH => 5 Acyl carrier protein + 5 CO2 + 6 H2O + Myristoyl-ACP (n-C14:0ACP) + 12 NADP+ in the cytosol. Fatty acid biosynthesis (n-C14:0), encoded by (WP_019220376.1 and WP_019220465.1 and WP_019220466.1 and WP_019220785.1) or (WP_019220376.1 and WP_019220466.1 and WP_019220784.1 and WP_019220785.1) or (WP_019220465.1 and WP_019220466.1 and WP_019220783.1 and WP_019220785.1) or (WP_019220466.1 and WP_019220783.1 and WP_019220784.1 and WP_019220785.1).
- Acetoacetyl-ACP + 16 H+ + 5 Malonyl-[acyl-carrier protein] + 11 NADPH => 5 Acyl carrier protein + 5 CO2 + 6 H2O + 11 NADP+ + Cis-tetradec-7-enoyl-[acyl-carrier protein] (n-C14:1) in the cytosol. Fatty acid biosynthesis (n-C14:1), encoded by WP_019220376.1 and WP_019220466.1 and WP_019220783.1 and WP_019220784.1 and WP_019220785.1.
- Acetoacetyl-ACP + 20 H+ + 6 Malonyl-[acyl-carrier protein] + 14 NADPH => 6 Acyl carrier protein + 6 CO2 + 7 H2O + 14 NADP+ + Palmitoyl-ACP (n-C16:0ACP) in the cytosol. Fatty acid biosynthesis (n-C16:0), encoded by (WP_019220376.1 and WP_019220465.1 and WP_019220466.1 and WP_019220785.1) or (WP_019220376.1 and WP_019220466.1 and WP_019220784.1 and WP_019220785.1) or (WP_019220465.1 and WP_019220466.1 and WP_019220783.1 and WP_019220785.1) or (WP_019220466.1 and WP_019220783.1 and WP_019220784.1 and WP_019220785.1).
- Acetoacetyl-ACP + 19 H+ + 6 Malonyl-[acyl-carrier protein] + 13 NADPH => 6 Acyl carrier protein + 6 CO2 + 7 H2O + Cis-hexadec-9-enoyl-[acyl-carrier protein] (n-C16:1) + 13 NADP+ in the cytosol. Fatty acid biosynthesis (n-C16:1), encoded by WP_019220376.1 and WP_019220466.1 and WP_019220783.1 and WP_019220784.1 and WP_019220785.1.
- Acetoacetyl-ACP + 22 H+ + 7 Malonyl-[acyl-carrier protein] + 15 NADPH => 7 Acyl carrier protein + 7 CO2 + 8 H2O + 15 NADP+ + Cis-octadec-11-enoyl-[acyl-carrier protein] (n-C18:1) in the cytosol. Fatty acid biosynthesis (n-C18:1), encoded by WP_019220376.1 and WP_019220465.1 and WP_019220466.1 and WP_019220783.1 and WP_019220784.1 and WP_019220785.1.
- Dodecanoyl-ACP (n-C12:0ACP) + 2 H+ + Malonyl-[acyl-carrier protein] + NADPH => (R)-3-Hydroxytetradecanoyl-[acyl-carrier protein] + Acyl carrier protein + CO2 + NADP+ in the cytosol. 3-hydroxy-myristoyl-ACP synthesis, encoded by (WP_019220465.1 and WP_019220466.1) or (WP_019220466.1 and WP_019220784.1).
- Acetyl-CoA + H+ + Malonyl-[acyl-carrier protein] => Acetoacetyl-ACP + CO2 + CoA in the cytosol. Beta-ketoacyl-ACP synthase (2) (EC 2.3.1.180), encoded by WP_019220465.1 or WP_019222004.1.
- H+ + Malonyl-[acyl-carrier protein] => Acetyl-ACP + CO2 in the cytosol. Malonyl-ACP decarboxylase (EC 4.1.1.87), encoded by WP_019220465.1 or WP_019220784.1 or WP_019222004.1.